Clusters of the STRING functional association network
Organism: Phaeobacter italicus
Each line gives the genes, then the name.

CRL15690.1, siaT_5, CRL15692.1, dctP_1, dctP_2, yiaM, siaT_6 -> Mixed, incl. TRAP transporter, small membrane protein DctQ, and TRAP transporter solute receptor DctP
pxpA, kipA, kipI, siaT_10, CRL16595.1, siaP_4, CRL16597.1 -> Mixed, incl. Cyclophilin-like domain superfamily, and Winged helix DNA-binding domain
yteT, yvoA_1, ssuD, ydhF, C1-hpah_1, CRL14064.1, siaT_4, siaP_1, CRL14067.1, ccp_2 -> Mixed, incl. Di-haem cytochrome c peroxidase, and Aldo/keto reductase, conserved site
yteT, yvoA_1, ssuD, ydhF, C1-hpah_1 -> Mixed, incl. Aldo/keto reductase, conserved site, and Flavin reductase like domain
yabJ_2, hcnC_1, hcnB, siaP_3, siaT_8, CRL16383.1, gltC_2, CRL16386.1, CRL16387.1, siaT_9, dadA_2, CRL16390.1, arsC_3, gap3, CRL16393.1, CRL16394.1 -> Mostly uncharacterized, incl. TRAP C4-dicarboxylate transport system permease DctM subunit, and Asp/Glu racemase
CRL16387.1, siaT_9, dadA_2, CRL16390.1, arsC_3, gap3, CRL16393.1, CRL16394.1 -> Mixed, incl. Asp/Glu racemase, and Arsenical-resistance protein Acr3
ihfA, cspA_2, CRL15395.1, ihfB, hup -> Structural constituent of chromatin
siaP_3, siaT_8, CRL16383.1, gltC_2, CRL16386.1 -> Mixed, incl. TRAP transporter solute receptor, TAXI family, and TRAP transporter, small membrane protein DctQ
CRL13472.1, CRL13473.1, CRL13475.1, yciB, CRL14633.1, CRL14792.1, CRL14794.1, CRL14809.1, glpR_2, CRL14811.1, CRL14812.1, yedA_1, CRL15665.1, yedA, CRL15729.1 -> Mixed, incl. EamA domain, and DeoR-type HTH domain
CRL13472.1, CRL13473.1, CRL13475.1, yciB, CRL14809.1, glpR_2, CRL14811.1, CRL14812.1 -> Mixed, incl. DeoR-type HTH domain, and PhoU-like domain superfamily
CRL13095.1, CRL13096.1, CRL13097.1, gcvA_1, yofA_1, CRL13127.1, oxyR_1, CRL13916.1, hcaR, oxyR_2, gcvA_2, dmlR_2, cysL, sdh_1, luxA_1, CRL14589.1, CRL14590.1, dmlR_3, dmlR_5, gbpR, yddG, gcvA_3, CRL15351.1, oxyR_3, CRL15854.1, CRL15855.1, CRL15921.1, CRL15922.1, ybhL, CRL15998.1, yofA_2, cynR_1, CRL16008.1, betL, cmpR, cdhR_8, cynR_2, aldHT_2, CRL16495.1, opuD_2, CRL16497.1, CRL16498.1, comC, gcvA_7, gcvA_8 -> Mixed, incl. Transcription regulator HTH, LysR, and BCCT transporter family
CRL13095.1, CRL13096.1, CRL13097.1, gcvA_1, yofA_1, CRL13127.1, oxyR_1, CRL13916.1, hcaR, oxyR_2, gcvA_2, dmlR_2, cysL, sdh_1, luxA_1, CRL14589.1, CRL14590.1, dmlR_3, dmlR_5, gbpR, yddG, gcvA_3, CRL15351.1, oxyR_3, CRL15854.1, CRL15855.1, CRL15921.1, CRL15922.1, ybhL, CRL15998.1, yofA_2, cynR_1, CRL16008.1, cmpR, gcvA_7, gcvA_8 -> Mixed, incl. Transcription regulator HTH, LysR, and Domain of unknown function DUF1330
yofA_1, CRL13127.1, oxyR_1, CRL13916.1, hcaR, oxyR_2, gcvA_2, dmlR_2, cysL, sdh_1, luxA_1, CRL14589.1, CRL14590.1, dmlR_3, dmlR_5, gbpR, yddG, gcvA_3, CRL15351.1, oxyR_3, ybhL, CRL15998.1, yofA_2, cynR_1, CRL16008.1, cmpR, gcvA_7, gcvA_8 -> Transcription regulator HTH, LysR, and Domain of unknown function DUF1330
yofA_1, CRL13127.1, oxyR_1, CRL13916.1, hcaR, oxyR_2, gcvA_2, dmlR_2, cysL, sdh_1, luxA_1, CRL14589.1, CRL14590.1, dmlR_3, dmlR_5, gbpR, oxyR_3, cynR_1, CRL16008.1, cmpR, gcvA_7, gcvA_8 -> Transcription regulator HTH, LysR, and Domain of unknown function DUF1330
oxyR_1, oxyR_2, gcvA_2, dmlR_2, cysL, dmlR_5, gbpR, oxyR_3, cmpR, gcvA_7, gcvA_8 -> Transcription regulator HTH, LysR
oxyR_1, dmlR_2, gbpR, oxyR_3, cmpR, gcvA_7 -> Transcription regulator HTH, LysR
sdh_1, luxA_1, CRL14589.1, CRL14590.1, dmlR_3 -> Mixed, incl. Quinone oxidoreductase/zeta-crystallin, conserved site, and Luciferase-like monooxygenase
CRL13095.1, CRL13096.1, CRL13097.1, gcvA_1, CRL15854.1, CRL15855.1 -> Mixed, incl. SCP2 sterol-binding domain, and HD domain
aldHT_2, CRL16495.1, CRL16497.1, CRL16498.1, comC -> Mixed, incl. Peptidase M19, and Proline metabolic process
cdhR_1, kce_1, CRL13731.1, CRL13733.1, puuD, yafP, cdhR_2, adaA_1, puuR_1, puuR_2, CRL14722.1, hipA, sdpR, CRL14877.1, atpI, ydcO, puuR_3, CRL15142.1, CRL15144.1, CRL15196.1, CRL15197.1, CRL15218.1, CRL15723.1, cdhR_4, puuR_4, puuR_5, msrC, puuR_6, rhtB_2, cdhR_6, CRL16302.1, ptlF, sdh_2, cdhR_7, CRL16376.1, CRL16397.1, cdhR_9, sinR, puuB_4, gabR_2, CRL16615.1, rhaS -> Mixed, incl. DNA binding HTH domain, AraC-type, and Helix-turn-helix XRE-family like proteins
CRL13731.1, CRL13733.1, puuD, yafP, puuR_1, puuR_2, CRL14722.1, hipA, ydcO, puuR_3, CRL15142.1, CRL15144.1, puuR_4, puuR_5, msrC, puuR_6, rhtB_2, cdhR_6, CRL16302.1, CRL16397.1, sinR, puuB_4, gabR_2 -> Mixed, incl. Helix-turn-helix XRE-family like proteins, and Peptidase C26
puuR_1, puuR_2, CRL14722.1, hipA, puuR_4, puuR_5, msrC, puuR_6, rhtB_2, cdhR_6, CRL16302.1, sinR -> Mixed, incl. Helix-turn-helix XRE-family like proteins, and GAF domain
puuR_1, puuR_2, CRL14722.1, hipA, puuR_4, puuR_5, sinR -> Helix-turn-helix XRE-family like proteins, and Cupin domain
msrC, puuR_6, rhtB_2, cdhR_6, CRL16302.1 -> Mixed, incl. GAF domain, and LysE type translocator
CRL13731.1, CRL13733.1, puuD, yafP, CRL16397.1 -> Peptidase C26, and cob(I)yrinic acid a,c-diamide adenosyltransferase activity
cdhR_1, kce_1, cdhR_2, adaA_1, sdpR, CRL14877.1, atpI, CRL15196.1, CRL15197.1, CRL15218.1, CRL15723.1, cdhR_4, ptlF, sdh_2, cdhR_7, CRL16376.1, cdhR_9, CRL16615.1, rhaS -> Mixed, incl. DNA binding HTH domain, AraC-type, and AefR-like transcriptional repressor, C-terminal domain
cdhR_1, kce_1, cdhR_2, adaA_1, CRL15723.1, cdhR_4, ptlF, sdh_2, cdhR_7, CRL16376.1, cdhR_9, CRL16615.1, rhaS -> DNA binding HTH domain, AraC-type, and Fermentation
cdhR_2, adaA_1, CRL15723.1, cdhR_4, cdhR_9, CRL16615.1, rhaS -> DNA binding HTH domain, AraC-type, and SGNH hydrolase-type esterase domain
sdpR, CRL14877.1, atpI, CRL15196.1, CRL15197.1, CRL15218.1 -> Mixed, incl. AefR-like transcriptional repressor, C-terminal domain, and Sulfur amino acid transmembrane transporter activity
CRL13123.1, tetR, CRL13228.1, CRL13229.1, CRL13230.1, irpA, CRL13232.1, CRL13233.1, CRL13479.1, CRL13881.1, selO, CRL14384.1, CRL14385.1, CRL14386.1, CRL14653.1, yxaF, CRL14785.1, CRL15172.1, CRL15173.1, CRL15174.1, CRL15175.1, eamA, marR, CRL15183.1, nylB'_1, CRL15471.1, fhuC, btuF, hmuU_1, yxeP_5, ygeX, CRL16547.1, mltB_4, CRL16598.1, CRL16599.1, CRL16600.1, exbB_2, CRL16602.1, betB_5, luxA_3, C1-hpah_2, bioH_2, CRL16607.1, gcvA_5, tdhA, hemS, hmuT, hmuU_2, hmuV, CRL16614.1 -> Mixed, incl. Iron ion homeostasis, and beta-Lactam resistance
CRL13228.1, CRL13229.1, CRL13230.1, irpA, CRL13232.1, CRL13233.1, CRL13479.1, fhuC, btuF, hmuU_1, CRL16598.1, CRL16599.1, CRL16600.1, exbB_2, CRL16602.1, betB_5, luxA_3, C1-hpah_2, bioH_2, CRL16607.1, gcvA_5, tdhA, hemS, hmuT, hmuU_2, hmuV, CRL16614.1 -> Mostly uncharacterized, incl. Imelysin, and Periplasmic binding protein
CRL13479.1, fhuC, btuF, hmuU_1, CRL16598.1, CRL16599.1, CRL16600.1, exbB_2, CRL16602.1, betB_5, luxA_3, C1-hpah_2, bioH_2, CRL16607.1, gcvA_5, tdhA, hemS, hmuT, hmuU_2, hmuV, CRL16614.1 -> Mostly uncharacterized, incl. Periplasmic binding protein, and ABC transporter, permease protein, BtuC-like
CRL13479.1, fhuC, btuF, hmuU_1, CRL16598.1, CRL16599.1, CRL16600.1, exbB_2, CRL16602.1, tdhA, hemS, hmuT, hmuU_2, hmuV, CRL16614.1 -> Mixed, incl. Periplasmic binding protein, and ABC transporter, permease protein, BtuC-like
CRL16598.1, CRL16599.1, CRL16600.1, exbB_2, CRL16602.1, hemS, hmuT, hmuU_2, hmuV, CRL16614.1 -> Mixed, incl. Biopolymer transport protein ExbD/TolR, and Energy transducer activity
hemS, hmuT, hmuU_2, hmuV, CRL16614.1 -> Mixed, incl. Periplasmic binding protein, and ABC transporter, permease protein, BtuC-like
CRL16598.1, CRL16599.1, CRL16600.1, exbB_2, CRL16602.1 -> Biopolymer transport protein ExbD/TolR, and Energy transducer activity
betB_5, luxA_3, C1-hpah_2, bioH_2, CRL16607.1 -> Mixed, incl. Flavin reductase like domain, and Luciferase-like monooxygenase
CRL13228.1, CRL13229.1, CRL13230.1, irpA, CRL13232.1, CRL13233.1 -> Mixed, incl. Imelysin, and Quinoprotein amine dehydrogenase, beta chain-like
CRL13123.1, tetR, CRL13881.1, selO, CRL14384.1, CRL14385.1, CRL14386.1, CRL14653.1, yxaF, CRL14785.1, CRL15172.1, CRL15173.1, CRL15174.1, CRL15175.1, eamA, marR, CRL15183.1, nylB'_1, CRL15471.1, yxeP_5, ygeX, CRL16547.1, mltB_4 -> Mixed, incl. DNA-binding HTH domain, TetR-type, and Dimeric alpha-beta barrel
CRL13123.1, tetR, CRL13881.1, selO, CRL14384.1, CRL14385.1, CRL14386.1, CRL14653.1, yxaF, CRL15471.1, yxeP_5, ygeX, CRL16547.1, mltB_4 -> Mixed, incl. DNA-binding HTH domain, TetR-type, and Protein adenylylation
